L-leucine biosynthesis in Bacteroides intestinalis

Class: Amino-acid biosynthesis. Proteins placed by automatic annotation (unreviewed entries).

Sub-pathway: L-leucine from 3-methyl-2-oxobutanoate
Step 1 of 4: 2-isopropylmalate synthase (EC 2.3.3.13). Genes: leuA (EAJ06_07930, A0A3E4I4C0)
  3-methyl-2-oxobutanoate + acetyl-CoA + H2O = (2S)-2-isopropylmalate + CoA + H(+) [RHEA:21524]
Step 2 of 4: 3-isopropylmalate dehydratase (EC 4.2.1.33). Genes: leuD (EAJ06_07920, A0A139LUC8), leuC (EAJ06_07925, A0A3E4KQD2)
  (2R,3S)-3-isopropylmalate = (2S)-2-isopropylmalate [RHEA:32287]
Step 3 of 4: 3-isopropylmalate dehydrogenase (EC 1.1.1.85). Genes: leuB (EAJ06_07910, A0A139LUJ4)
  (2R,3S)-3-isopropylmalate + NAD(+) = 4-methyl-2-oxopentanoate + CO2 + NADH [RHEA:32271]
Step 4 of 4: branched-chain-amino-acid transaminase (EC 2.6.1.42). Genes: EAJ06_16060 (A0A414L2U0)
  L-leucine + 2-oxoglutarate = 4-methyl-2-oxopentanoate + L-glutamate [RHEA:18321]
  L-valine + 2-oxoglutarate = 3-methyl-2-oxobutanoate + L-glutamate [RHEA:24813]
  L-isoleucine + 2-oxoglutarate = (S)-3-methyl-2-oxopentanoate + L-glutamate [RHEA:24801]
